Glyoxylate and dicarboxylate metabolism - Paraurantiacibacter namhicola
KEGG pathway anh00630
Organism: Paraurantiacibacter namhicola (Prokaryotes > Bacteria > Alphaproteobacteria > Paraurantiacibacter)
Genes are placed on KEGG's reference pathway by orthology. The organism may not use every step.
Class: Metabolism > Carbohydrate metabolism

## Glyoxylate cycle (module M00012, complete in this genome)
1. Acetyl-CoA + Oxaloacetate <=> Citrate. Citrate + CoA <=> Acetyl-CoA + H2O + Oxaloacetate (R00351, EC 2.3.3.1). Catalysed by citrate synthase: gltA_2 (A6F65_01782).
2. Citrate <=> cis-Aconitate. Citrate <=> cis-Aconitate + H2O (R01325, EC 4.2.1.3). Catalysed by aconitate hydratase: acnA (A6F65_02536).
3. cis-Aconitate <=> Isocitrate. Isocitrate <=> cis-Aconitate + H2O (R01900, EC 4.2.1.3). Catalysed by aconitate hydratase: acnA.
4. Isocitrate => Glyoxylate. Isocitrate <=> Succinate + Glyoxylate (R00479, EC 4.1.3.1). Catalysed by isocitrate/methylisocitrate lyase: A6F65_00322.
5. Acetyl-CoA + Glyoxylate <=> (S)-Malate. (S)-Malate + CoA <=> Acetyl-CoA + H2O + Glyoxylate (R00472, EC 2.3.3.9). Catalysed by malate synthase: glcB (A6F65_00320).
6. (S)-Malate <=> Oxaloacetate. (S)-Malate + NAD+ <=> Oxaloacetate + NADH + H+ (R00342, EC 1.1.1.37). Catalysed by malate dehydrogenase: mdh (A6F65_01349).

## Propanoyl-CoA metabolism, propanoyl-CoA => succinyl-CoA (module M00741, complete in this genome)
1. Propanoyl-CoA => (S)-Methylmalonyl-CoA. ATP + Propanoyl-CoA + HCO3- <=> ADP + Orthophosphate + (S)-Methylmalonyl-CoA (R01859, EC 6.4.1.3). Catalysed by propionyl-CoA carboxylase alpha subunit: accA1_1 (A6F65_00721); propionyl-CoA carboxylase beta subunit: accD5 (A6F65_00714).
2. (S)-Methylmalonyl-CoA => (R)-Methylmalonyl-CoA. (R)-Methylmalonyl-CoA <=> (S)-Methylmalonyl-CoA (R02765, EC 5.1.99.1). Catalysed by methylmalonyl-CoA/ethylmalonyl-CoA epimerase: A6F65_00716.
3. (R)-Methylmalonyl-CoA <=> Succinyl-CoA (R00833, EC 5.4.99.2). Catalysed by methylmalonyl-CoA mutase: scpA_1 (A6F65_00718).

## Further reactions
- Acetyl-CoA => Acetoacetyl-CoA. 2 Acetyl-CoA <=> CoA + Acetoacetyl-CoA (R00238, EC 2.3.1.9). Catalysed by acetyl-CoA C-acetyltransferase: thlA (A6F65_01816).
- Acetoacetyl-CoA => (R)-3-Hydroxybutanoyl-CoA. (R)-3-Hydroxybutanoyl-CoA + NADP+ <=> Acetoacetyl-CoA + NADPH + H+ (R01977, EC 1.1.1.36). Catalysed by acetoacetyl-CoA reductase: phbB (A6F65_00558).
- (2S)-Ethylmalonyl-CoA <=> (2R)-Ethylmalonyl-CoA (R09979, EC 5.1.99.1). Catalysed by methylmalonyl-CoA/ethylmalonyl-CoA epimerase: A6F65_00716.
- 2-Phosphoglycolate => Glycolate. 2-Phosphoglycolate + H2O <=> Glycolate + Orthophosphate (R01334, EC 3.1.3.18). Catalysed by phosphoglycolate phosphatase: A6F65_02343.
- Glycolate + Oxygen <=> Glyoxylate + Hydrogen peroxide (R00475, EC 1.1.3.15). Catalysed by glycolate dehydrogenase FAD-linked subunit: A6F65_00053.
- Glycine => L-Serine. 5,10-Methylenetetrahydrofolate + Glycine + H2O <=> Tetrahydrofolate + L-Serine (R00945, EC 2.1.2.1). Catalysed by glycine hydroxymethyltransferase: glyA1 (A6F65_01619).
- Glycine => Ammonia. Glycine + Tetrahydrofolate + NAD+ <=> 5,10-Methylenetetrahydrofolate + Ammonia + CO2 + NADH + H+ (R01221, EC 1.4.1.27). Catalysed by glycine cleavage system P protein (glycine dehydrogenase) subunit 1: gcvPA (A6F65_00317); glycine cleavage system P protein (glycine dehydrogenase) subunit 2: gcvPB (A6F65_00316); dihydrolipoyl dehydrogenase: lpd3 (A6F65_01343), lpd (A6F65_01676); glycine cleavage system T protein (aminomethyltransferase): gcvT_3 (A6F65_00319); glycine cleavage system H protein: gcvH (A6F65_00318).
- Formate <=> CO2. Formate + NAD+ <=> H+ + CO2 + NADH (R00519, EC 1.17.1.9). Catalysed by formate dehydrogenase major subunit: A6F65_00099; formate dehydrogenase iron-sulfur subunit: hndC (A6F65_00101); formate dehydrogenase subunit delta: A6F65_00098; formate dehydrogenase subunit gamma: hndA (A6F65_00102).
- Glycolate => Glyoxylate. Glycolate + Acceptor <=> Glyoxylate + Reduced acceptor (R00476, EC 1.1.99.14). Catalysed by glycolate dehydrogenase FAD-linked subunit: A6F65_00053.
- L-Glutamate => L-Glutamine. ATP + L-Glutamate + Ammonia <=> ADP + Orthophosphate + L-Glutamine (R00253, EC 6.3.1.2). Catalysed by glutamine synthetase: glnA (A6F65_02288).
- Acetate => Acetyl-CoA. ATP + Acetate + CoA <=> AMP + Diphosphate + Acetyl-CoA (R00235, EC 6.2.1.1). Catalysed by acetyl-CoA synthetase: acsA (A6F65_01271).
- 4-Hydroxy-2-oxoglutarate <=> Pyruvate + Glyoxylate (R00470, EC 4.1.3.42). Catalysed by 2-dehydro-3-deoxyphosphogluconate aldolase / (4S)-4-hydroxy-2-oxoglutarate aldolase: eda (A6F65_02449).

## Compounds on the reference map, across all species
Oxygen; CO2; Ammonia; Pyruvate; Acetyl-CoA; L-Glutamate; 2-Oxoglutarate; Hydrogen peroxide; Acetate; Oxaloacetate; Glycine; Succinate; Glyoxylate; Formate; L-Glutamine; L-Serine; Succinyl-CoA; Propanoyl-CoA; Glycerone phosphate; Butanoyl-CoA; (S)-Malate; Citrate; Glycolate; Hydroxypyruvate; 3-Phospho-D-glycerate; Oxalate; D-Glycerate; Glycolaldehyde; Isocitrate; Oxalyl-CoA; Acetoacetyl-CoA; cis-Aconitate; meso-Tartaric acid; 2-Phospho-D-glycerate; (S)-Methylmalonyl-CoA; Formyl-CoA; Crotonoyl-CoA; Pentanoyl-CoA; (R,R)-Tartaric acid; Dihydroxyfumarate; 2-Phosphoglycolate; 4-Hydroxy-2-oxoglutarate; 2-Hydroxy-3-oxopropanoate; D-Ribulose 1,5-bisphosphate; (R)-Methylmalonyl-CoA; Ethylene glycol; Mesaconate; 3-Ethylmalate; 3-Oxalomalate; 3-Propylmalate; Formyl phosphate; 2-Hydroxy-3-oxoadipate; 2-Hydroxy-3-oxosuccinate; trans-2,3-Epoxysuccinate; (R)-3-Hydroxybutanoyl-CoA; L-threo-3-Methylaspartate; L-Malyl-CoA; L-erythro-3-Methylmalyl-CoA; 2-Methylfumaryl-CoA; N-Formylderivatives; (2S)-Ethylmalonyl-CoA; (2S)-Methylsuccinyl-CoA; (2R)-Ethylmalonyl-CoA; D-Ribulose 1-phosphate

## Modules complete in this genome
- Glyoxylate cycle (M00012)
- Propanoyl-CoA metabolism, propanoyl-CoA => succinyl-CoA (M00741)
- Glycine cleavage system (M00621)

## Related pathways
- Glycolysis / Gluconeogenesis; Citrate cycle (TCA cycle); Pentose phosphate pathway; Ascorbate and aldarate metabolism; Fatty acid degradation; Purine metabolism; Alanine, aspartate and glutamate metabolism; Glycine, serine and threonine metabolism; Pyruvate metabolism; Carbon fixation by Calvin cycle; Vitamin B6 metabolism; Nitrogen metabolism
